Glycine biosynthesis in Variibacter gotjawalensis

Class: Amino-acid biosynthesis. Proteins placed by automatic annotation (unreviewed entries).

Sub-pathway: glycine from L-serine
Step 1 of 1: glycine hydroxymethyltransferase (EC 2.1.2.1). Genes: glyA1 (GJW-30_1_03121, A0A0S3PXD2)
  (6R)-5,10-methylene-5,6,7,8-tetrahydrofolate + glycine + H2O = (6S)-5,6,7,8-tetrahydrofolate + L-serine [RHEA:15481]
